Organism: Trifolium pratense
Source: MapMan bin assignment (PLAZA 5.0)

Glutamyl-tRNA synthetase (1):
TPR.G17355

Glutamyl-tRNA reductase (2):
TPR.G16913, TPR.G27034

Glutamyl-tRNA reductase regulation (2):
TPR.G38706, TPR.G29997

Glutamate-1-semialdehyde-2,1-aminomutase (1):
TPR.G38501

MapMan bin: Coenzyme metabolism > tetrapyrrol biosynthesis > 5-aminolevulinic acid formation
Identifier: 7.12.1
Parent bin: Coenzyme metabolism > tetrapyrrol biosynthesis
Child terms with annotated genes: Coenzyme metabolism > tetrapyrrol biosynthesis > 5-aminolevulinic acid formation > glutamyl-tRNA synthetase (GluRS) (1); Coenzyme metabolism > tetrapyrrol biosynthesis > 5-aminolevulinic acid formation > glutamyl-tRNA reductase (2); Coenzyme metabolism > tetrapyrrol biosynthesis > 5-aminolevulinic acid formation > glutamyl-tRNA reductase regulation (2); Coenzyme metabolism > tetrapyrrol biosynthesis > 5-aminolevulinic acid formation > glutamate-1-semialdehyde-2,1-aminomutase (1)
